Proline biosynthesis in Trichocoleus desertorum NBK24

Genome GCF_030409055.1 (Cyanobacteriota); 3 of 4 orthologous groups present.

- ProB, Glutamate 5-kinase (COG0263; EC 2.7.2.11): PH595_RS06645 (WP_315870976.1, 390 aa)
- ProA, Gamma-glutamyl phosphate reductase (COG0014; EC 1.2.1.41): PH595_RS09560 (WP_290227868.1, 434 aa), PH595_RS10695 (WP_290228104.1, 421 aa)
- ProC, Pyrroline-5-carboxylate reductase (COG0345; EC 1.5.1.2): PH595_RS05550 (WP_290226988.1, 271 aa)
Not found in this genome: OCDMu (COG2423)
